Metabolism of xenobiotics by cytochrome P450 - Dipodomys ordii (Ord's kangaroo rat)
KEGG pathway dord00980
Organism: Dipodomys ordii (Ord's kangaroo rat) (Eukaryotes > Animals > Mammals > Rodents)
Projected from a reference pathway through KEGG orthologs, so not all of it need apply to this organism.
Class: Metabolism > Xenobiotics biodegradation and metabolism

[Reactions]
Naphthalene => (1S,2R)-Naphthalene 1,2-oxide + (1R,2S)-Naphthalene 1,2-oxide. Naphthalene + NADPH + Oxygen + H+ <=> (1R,2S)-Naphthalene 1,2-oxide + NADP+ + H2O (R07000, EC 1.14.14.1, 1.14.14.-). Catalysed by cytochrome P450 family 1 subfamily A1: 105982352; cytochrome P450 family 1 subfamily A2: 105982353, 105982354, 105982355; cytochrome P450 family 2 subfamily E1: 105998603, 106000254, 106001755; cytochrome P450 family 2 subfamily F: 105998029, 106000879; cytochrome P450 family 2 subfamily S1: 106000882.
(1R,2S)-Naphthalene 1,2-oxide => (1R)-Hydroxy-(2R)-glutathionyl-1,2-dihydronaphthalene. (1R,2S)-Naphthalene 1,2-oxide + Glutathione <=> (1R)-Hydroxy-(2R)-glutathionyl-1,2-dihydronaphthalene (R07002, EC 2.5.1.18). Catalysed by glutathione S-transferase: 105984148, 105984357, 105984364, Gsto2 (105986657), Gsto1 (105986770), Gsta4 (105987712), 105987713, 105987814, 105987815, Mgst3 (105989689), Mgst1 (105992227), Mgst2 (105995680), 105997418, 105997419, 105997436, 105997437, 105997438, 105997439, 105997442, 105997443, Gstm3 (105997484); prostaglandin-H2 D-isomerase / glutathione transferase: Hpgds (105995855); glutathione S-transferase kappa 1: Gstk1 (105989594); glutathione S-transferase P: 105989131, 105989276.
(1R,2S)-Naphthalene 1,2-oxide => 1,2-Dihydronaphthalene-1,2-diol. (1R,2S)-Naphthalene 1,2-oxide + H2O <=> 1,2-Dihydronaphthalene-1,2-diol (R07013, EC 3.3.2.9). Catalysed by microsomal epoxide hydrolase: 106001117.
(1S,2R)-Naphthalene 1,2-oxide => (1R)-Glutathionyl-(2R)-hydroxy-1,2-dihydronaphthalene. (1S,2R)-Naphthalene 1,2-oxide + Glutathione <=> (1R)-Glutathionyl-(2R)-hydroxy-1,2-dihydronaphthalene (R07003, EC 2.5.1.18). Catalysed by glutathione S-transferase: 105984148, 105984357, 105984364, Gsto2, Gsto1, Gsta4, 105987713, 105987814, 105987815, Mgst3, Mgst1, Mgst2, 105997418, 105997419, 105997436, 105997437, 105997438, 105997439, 105997442, 105997443, Gstm3; prostaglandin-H2 D-isomerase / glutathione transferase: Hpgds; glutathione S-transferase kappa 1: Gstk1; glutathione S-transferase P: 105989131, 105989276.
(1S,2R)-Naphthalene 1,2-oxide => (1S)-Hydroxy-(2S)-glutathionyl-1,2-dihydronaphthalene. (1S,2R)-Naphthalene 1,2-oxide + Glutathione <=> (1S)-Hydroxy-(2S)-glutathionyl-1,2-dihydronaphthalene (R07004, EC 2.5.1.18). Catalysed by glutathione S-transferase: 105984148, 105984357, 105984364, Gsto2, Gsto1, Gsta4, 105987713, 105987814, 105987815, Mgst3, Mgst1, Mgst2, 105997418, 105997419, 105997436, 105997437, 105997438, 105997439, 105997442, 105997443, Gstm3; prostaglandin-H2 D-isomerase / glutathione transferase: Hpgds; glutathione S-transferase kappa 1: Gstk1; glutathione S-transferase P: 105989131, 105989276.
(1S,2R)-Naphthalene 1,2-oxide => 1,2-Dihydronaphthalene-1,2-diol. (1S,2R)-Naphthalene 1,2-oxide + H2O <=> 1,2-Dihydronaphthalene-1,2-diol (R07014, EC 3.3.2.9). Catalysed by microsomal epoxide hydrolase: 106001117.
Naphthalene => (1S,2R)-Naphthalene 1,2-oxide + (1R,2S)-Naphthalene 1,2-oxide. Naphthalene + NADPH + Oxygen + H+ <=> (1S,2R)-Naphthalene 1,2-oxide + NADP+ + H2O (R07001, EC 1.14.14.1, 1.14.14.-). Catalysed by cytochrome P450 family 1 subfamily A1: 105982352; cytochrome P450 family 1 subfamily A2: 105982353, 105982354, 105982355; cytochrome P450 family 2 subfamily E1: 105998603, 106000254, 106001755; cytochrome P450 family 2 subfamily F: 105998029, 106000879; cytochrome P450 family 2 subfamily S1: 106000882.
1-Nitronaphthalene => 1-Nitronaphthalene-5,6-oxide + 1-Nitronaphthalene-7,8-oxide. 1-Nitronaphthalene + NADPH + Oxygen + H+ <=> 1-Nitronaphthalene-7,8-oxide + NADP+ + H2O (R07021, EC 1.14.14.1, 1.14.14.-). Catalysed by cytochrome P450 family 1 subfamily A1: 105982352; cytochrome P450 family 1 subfamily A2: 105982353, 105982354, 105982355; cytochrome P450 family 2 subfamily E1: 105998603, 106000254, 106001755.
1-Nitronaphthalene-7,8-oxide => 1-Nitro-7-hydroxy-8-glutathionyl-7,8-dihydronaphthalene. 1-Nitronaphthalene-7,8-oxide + Glutathione <=> 1-Nitro-7-hydroxy-8-glutathionyl-7,8-dihydronaphthalene (R07023, EC 2.5.1.18). Catalysed by glutathione S-transferase: 105984148, 105984357, 105984364, Gsto2, Gsto1, Gsta4, 105987713, 105987814, 105987815, Mgst3, Mgst1, Mgst2, 105997418, 105997419, 105997436, 105997437, 105997438, 105997439, 105997442, 105997443, Gstm3; prostaglandin-H2 D-isomerase / glutathione transferase: Hpgds; glutathione S-transferase kappa 1: Gstk1; glutathione S-transferase P: 105989131, 105989276.
1-Nitronaphthalene-7,8-oxide => 1-Nitro-7-glutathionyl-8-hydroxy-7,8-dihydronaphthalene. 1-Nitronaphthalene-7,8-oxide + Glutathione <=> 1-Nitro-7-glutathionyl-8-hydroxy-7,8-dihydronaphthalene (R07024, EC 2.5.1.18). Catalysed by glutathione S-transferase: 105984148, 105984357, 105984364, Gsto2, Gsto1, Gsta4, 105987713, 105987814, 105987815, Mgst3, Mgst1, Mgst2, 105997418, 105997419, 105997436, 105997437, 105997438, 105997439, 105997442, 105997443, Gstm3; prostaglandin-H2 D-isomerase / glutathione transferase: Hpgds; glutathione S-transferase kappa 1: Gstk1; glutathione S-transferase P: 105989131, 105989276.
1-Nitronaphthalene-5,6-oxide => 1-Nitro-5-hydroxy-6-glutathionyl-5,6-dihydronaphthalene. 1-Nitronaphthalene-5,6-oxide + Glutathione <=> 1-Nitro-5-hydroxy-6-glutathionyl-5,6-dihydronaphthalene (R07025, EC 2.5.1.18). Catalysed by glutathione S-transferase: 105984148, 105984357, 105984364, Gsto2, Gsto1, Gsta4, 105987713, 105987814, 105987815, Mgst3, Mgst1, Mgst2, 105997418, 105997419, 105997436, 105997437, 105997438, 105997439, 105997442, 105997443, Gstm3; prostaglandin-H2 D-isomerase / glutathione transferase: Hpgds; glutathione S-transferase kappa 1: Gstk1; glutathione S-transferase P: 105989131, 105989276.
1-Nitronaphthalene-5,6-oxide => 1-Nitro-5-glutathionyl-6-hydroxy-5,6-dihydronaphthalene. 1-Nitronaphthalene-5,6-oxide + Glutathione <=> 1-Nitro-5-glutathionyl-6-hydroxy-5,6-dihydronaphthalene (R07026, EC 2.5.1.18). Catalysed by glutathione S-transferase: 105984148, 105984357, 105984364, Gsto2, Gsto1, Gsta4, 105987713, 105987814, 105987815, Mgst3, Mgst1, Mgst2, 105997418, 105997419, 105997436, 105997437, 105997438, 105997439, 105997442, 105997443, Gstm3; prostaglandin-H2 D-isomerase / glutathione transferase: Hpgds; glutathione S-transferase kappa 1: Gstk1; glutathione S-transferase P: 105989131, 105989276.
1-Nitronaphthalene-5,6-oxide => 1-Nitro-5,6-dihydroxy-dihydronaphthalene. 1-Nitronaphthalene-5,6-oxide + H2O <=> 1-Nitro-5,6-dihydroxy-dihydronaphthalene (R07027, EC 3.3.2.9). Catalysed by microsomal epoxide hydrolase: 106001117.
1-Nitronaphthalene => 1-Nitronaphthalene-5,6-oxide + 1-Nitronaphthalene-7,8-oxide. 1-Nitronaphthalene + NADPH + Oxygen + H+ <=> 1-Nitronaphthalene-5,6-oxide + NADP+ + H2O (R07022, EC 1.14.14.1, 1.14.14.-). Catalysed by cytochrome P450 family 1 subfamily A1: 105982352; cytochrome P450 family 1 subfamily A2: 105982353, 105982354, 105982355; cytochrome P450 family 2 subfamily E1: 105998603, 106000254, 106001755.
Bromobenzene => Bromobenzene-3,4-oxide. Bromobenzene + NADPH + Oxygen + H+ <=> Bromobenzene-3,4-oxide + NADP+ + H2O (R07066, EC 1.14.14.-). Catalysed by cytochrome P450 family 2 subfamily E1: 105998603, 106000254, 106001755.
Bromobenzene-3,4-oxide => 3,4-Dihydro-3-hydroxy-4-S-glutathionyl bromobenzene. Bromobenzene-3,4-oxide + Glutathione <=> 3,4-Dihydro-3-hydroxy-4-S-glutathionyl bromobenzene (R07069, EC 2.5.1.18). Catalysed by glutathione S-transferase: 105984148, 105984357, 105984364, Gsto2, Gsto1, Gsta4, 105987713, 105987814, 105987815, Mgst3, Mgst1, Mgst2, 105997418, 105997419, 105997436, 105997437, 105997438, 105997439, 105997442, 105997443, Gstm3; prostaglandin-H2 D-isomerase / glutathione transferase: Hpgds; glutathione S-transferase kappa 1: Gstk1; glutathione S-transferase P: 105989131, 105989276.
Bromobenzene-3,4-oxide => Bromobenzene-3,4-dihydrodiol. Bromobenzene-3,4-oxide + H2O <=> Bromobenzene-3,4-dihydrodiol (R07071, EC 3.3.2.9). Catalysed by microsomal epoxide hydrolase: 106001117.
4-Bromophenol => 4-Bromophenol-2,3-epoxide. 4-Bromophenol + NADPH + Oxygen + H+ <=> 4-Bromophenol-2,3-epoxide + NADP+ + H2O (R07075, EC 1.14.14.-). Catalysed by cytochrome P450 family 2 subfamily E1: 105998603, 106000254, 106001755.
Bromobenzene => Bromobenzene-2,3-oxide. Bromobenzene + NADPH + Oxygen + H+ <=> Bromobenzene-2,3-oxide + NADP+ + H2O (R07068, EC 1.14.14.-). Catalysed by cytochrome P450 family 2 subfamily E1: 105998603, 106000254, 106001755.
Bromobenzene-2,3-oxide => 2,3-Dihydro-2-S-glutathionyl-3-hydroxy bromobenzene. Bromobenzene-2,3-oxide + Glutathione <=> 2,3-Dihydro-2-S-glutathionyl-3-hydroxy bromobenzene (R07070, EC 2.5.1.18). Catalysed by glutathione S-transferase: 105984148, 105984357, 105984364, Gsto2, Gsto1, Gsta4, 105987713, 105987814, 105987815, Mgst3, Mgst1, Mgst2, 105997418, 105997419, 105997436, 105997437, 105997438, 105997439, 105997442, 105997443, Gstm3; prostaglandin-H2 D-isomerase / glutathione transferase: Hpgds; glutathione S-transferase kappa 1: Gstk1; glutathione S-transferase P: 105989131, 105989276.
Bromobenzene-2,3-oxide => Bromobenzene-2,3-dihydrodiol. Bromobenzene-2,3-oxide + H2O <=> Bromobenzene-2,3-dihydrodiol (R07072, EC 3.3.2.9). Catalysed by microsomal epoxide hydrolase: 106001117.
Benzo[a]pyrene => Benzo[a]pyrene-4,5-oxide + Benzo[a]pyrene-9,10-oxide + Benzo[a]pyrene-7,8-oxide. Benzo[a]pyrene + NADPH + Oxygen + H+ <=> Benzo[a]pyrene-9,10-oxide + NADP+ + H2O (R07079, EC 1.14.14.1, 1.14.14.-). Catalysed by cytochrome P450 family 1 subfamily A1: 105982352; cytochrome P450 family 1 subfamily B1: 105986861; cytochrome P450 family 2 subfamily C9: 106001520.
Benzo[a]pyrene-7,8-oxide => Benzo[a]pyrene-7,8-dihydrodiol. Benzo[a]pyrene-7,8-oxide + H2O <=> Benzo[a]pyrene-7,8-dihydrodiol (R07082, EC 3.3.2.9). Catalysed by microsomal epoxide hydrolase: 106001117.
Benzo[a]pyrene-7,8-dihydrodiol => 7,8-Dihydro-7-hydroxy-8-S-glutathionyl-benzo[a]pyrene. Benzo[a]pyrene-7,8-dihydrodiol + Glutathione <=> 7,8-Dihydro-7-hydroxy-8-S-glutathionyl-benzo[a]pyrene + H2O (R07084, EC 2.5.1.18). Catalysed by glutathione S-transferase: 105984148, 105984357, 105984364, Gsto2, Gsto1, Gsta4, 105987713, 105987814, 105987815, Mgst3, Mgst1, Mgst2, 105997418, 105997419, 105997436, 105997437, 105997438, 105997439, 105997442, 105997443, Gstm3; prostaglandin-H2 D-isomerase / glutathione transferase: Hpgds; glutathione S-transferase kappa 1: Gstk1; glutathione S-transferase P: 105989131, 105989276.
Benzo[a]pyrene-7,8-dihydrodiol => Benzo[a]pyrene-7,8-dihydrodiol-9,10-oxide. Benzo[a]pyrene-7,8-dihydrodiol + NADPH + Oxygen + H+ <=> Benzo[a]pyrene-7,8-dihydrodiol-9,10-oxide + NADP+ + H2O (R07085, EC 1.14.14.1, 1.14.14.-). Catalysed by cytochrome P450 family 1 subfamily A1: 105982352; cytochrome P450 family 1 subfamily B1: 105986861; cytochrome P450 family 2 subfamily C9: 106001520.
9-Hydroxybenzo[a]pyrene => 9-Hydroxybenzo[a]pyrene-4,5-oxide. 9-Hydroxybenzo[a]pyrene + NADPH + Oxygen + H+ <=> 9-Hydroxybenzo[a]pyrene-4,5-oxide + NADP+ + H2O (R07087, EC 1.14.14.1, 1.14.14.-). Catalysed by cytochrome P450 family 1 subfamily A1: 105982352; cytochrome P450 family 1 subfamily B1: 105986861; cytochrome P450 family 2 subfamily C9: 106001520.
Benzo[a]pyrene-4,5-oxide => 4,5-Dihydro-4-hydroxy-5-S-glutathionyl-benzo[a]pyrene. Benzo[a]pyrene-4,5-oxide + Glutathione <=> 4,5-Dihydro-4-hydroxy-5-S-glutathionyl-benzo[a]pyrene (R07083, EC 2.5.1.18). Catalysed by glutathione S-transferase: 105984148, 105984357, 105984364, Gsto2, Gsto1, Gsta4, 105987713, 105987814, 105987815, Mgst3, Mgst1, Mgst2, 105997418, 105997419, 105997436, 105997437, 105997438, 105997439, 105997442, 105997443, Gstm3; prostaglandin-H2 D-isomerase / glutathione transferase: Hpgds; glutathione S-transferase kappa 1: Gstk1; glutathione S-transferase P: 105989131, 105989276.
Benzo[a]pyrene => Benzo[a]pyrene-4,5-oxide + Benzo[a]pyrene-9,10-oxide + Benzo[a]pyrene-7,8-oxide. Benzo[a]pyrene + NADPH + Oxygen + H+ <=> Benzo[a]pyrene-7,8-oxide + NADP+ + H2O (R07080, EC 1.14.14.1, 1.14.14.-). Catalysed by cytochrome P450 family 1 subfamily A1: 105982352; cytochrome P450 family 1 subfamily B1: 105986861; cytochrome P450 family 2 subfamily C9: 106001520.
Benzo[a]pyrene => Benzo[a]pyrene-4,5-oxide + Benzo[a]pyrene-9,10-oxide + Benzo[a]pyrene-7,8-oxide. Benzo[a]pyrene + NADPH + Oxygen + H+ <=> Benzo[a]pyrene-4,5-oxide + NADP+ + H2O (R07081, EC 1.14.14.1, 1.14.14.-). Catalysed by cytochrome P450 family 1 subfamily A1: 105982352; cytochrome P450 family 1 subfamily B1: 105986861; cytochrome P450 family 2 subfamily C9: 106001520.
1,1-Dichloroethylene => 2,2-Dichloroacetaldehyde. 1,1-Dichloroethylene + NADPH + Oxygen + H+ <=> 2,2-Dichloroacetaldehyde + NADP+ + H2O (R07088, EC 1.14.14.-). Catalysed by cytochrome P450 family 2 subfamily E1: 105998603, 106000254, 106001755.
2,2-Dichloroacetaldehyde => S-(2,2-Dichloro-1-hydroxy)ethyl glutathione. 2,2-Dichloroacetaldehyde + Glutathione <=> S-(2,2-Dichloro-1-hydroxy)ethyl glutathione (R07091, EC 2.5.1.18). Catalysed by glutathione S-transferase: 105984148, 105984357, 105984364, Gsto2, Gsto1, Gsta4, 105987713, 105987814, 105987815, Mgst3, Mgst1, Mgst2, 105997418, 105997419, 105997436, 105997437, 105997438, 105997439, 105997442, 105997443, Gstm3; prostaglandin-H2 D-isomerase / glutathione transferase: Hpgds; glutathione S-transferase kappa 1: Gstk1; glutathione S-transferase P: 105989131, 105989276.
1,1-Dichloroethylene => 1,1-Dichloroethylene epoxide. 1,1-Dichloroethylene + NADPH + Oxygen + H+ <=> 1,1-Dichloroethylene epoxide + NADP+ + H2O (R07089, EC 1.14.14.-). Catalysed by cytochrome P450 family 2 subfamily E1: 105998603, 106000254, 106001755.
1,1-Dichloroethylene epoxide => 2-(S-Glutathionyl)acetyl chloride. 1,1-Dichloroethylene epoxide + Glutathione <=> 2-(S-Glutathionyl)acetyl chloride + Hydrochloric acid (R07092, EC 2.5.1.18). Catalysed by glutathione S-transferase: 105984148, 105984357, 105984364, Gsto2, Gsto1, Gsta4, 105987713, 105987814, 105987815, Mgst3, Mgst1, Mgst2, 105997418, 105997419, 105997436, 105997437, 105997438, 105997439, 105997442, 105997443, Gstm3; prostaglandin-H2 D-isomerase / glutathione transferase: Hpgds; glutathione S-transferase kappa 1: Gstk1; glutathione S-transferase P: 105989131, 105989276.
2-(S-Glutathionyl)acetyl chloride => 2-(S-Glutathionyl)acetyl glutathione. 2-(S-Glutathionyl)acetyl chloride + Glutathione <=> 2-(S-Glutathionyl)acetyl glutathione + Hydrochloric acid (R07094, EC 2.5.1.18). Catalysed by glutathione S-transferase: 105984148, 105984357, 105984364, Gsto2, Gsto1, Gsta4, 105987713, 105987814, 105987815, Mgst3, Mgst1, Mgst2, 105997418, 105997419, 105997436, 105997437, 105997438, 105997439, 105997442, 105997443, Gstm3; prostaglandin-H2 D-isomerase / glutathione transferase: Hpgds; glutathione S-transferase kappa 1: Gstk1; glutathione S-transferase P: 105989131, 105989276.
1,1-Dichloroethylene => Chloroacetyl chloride. 1,1-Dichloroethylene + NADPH + Oxygen + H+ <=> Chloroacetyl chloride + NADP+ + H2O (R07090, EC 1.14.14.-). Catalysed by cytochrome P450 family 2 subfamily E1: 105998603, 106000254, 106001755.
Chloroacetyl chloride => S-(2-Chloroacetyl)glutathione. Chloroacetyl chloride + Glutathione <=> S-(2-Chloroacetyl)glutathione + Hydrochloric acid (R07093, EC 2.5.1.18). Catalysed by glutathione S-transferase: 105984148, 105984357, 105984364, Gsto2, Gsto1, Gsta4, 105987713, 105987814, 105987815, Mgst3, Mgst1, Mgst2, 105997418, 105997419, 105997436, 105997437, 105997438, 105997439, 105997442, 105997443, Gstm3; prostaglandin-H2 D-isomerase / glutathione transferase: Hpgds; glutathione S-transferase kappa 1: Gstk1; glutathione S-transferase P: 105989131, 105989276.
Trichloroethene => TCE epoxide. Trichloroethene + NADPH + Oxygen + H+ <=> TCE epoxide + NADP+ + H2O (R07098, EC 1.14.14.1, 1.14.14.-). Catalysed by cytochrome P450 family 1 subfamily A1: 105982352; cytochrome P450 family 1 subfamily A2: 105982353, 105982354, 105982355; cytochrome P450 family 2 subfamily E1: 105998603, 106000254, 106001755.
Trichloroethene <=> Chloral. Trichloroethene + NADPH + Oxygen + H+ <=> Chloral + NADP+ + H2O (R07099, EC 1.14.14.1, 1.14.14.-). Catalysed by cytochrome P450 family 1 subfamily A1: 105982352; cytochrome P450 family 1 subfamily A2: 105982353, 105982354, 105982355; cytochrome P450 family 2 subfamily E1: 105998603, 106000254, 106001755.
Chloral hydrate => Trichloroacetate. Chloral hydrate + NAD+ <=> Trichloroacetate + NADH + H+ (R07104, EC 1.2.1.5). Catalysed by aldehyde dehydrogenase (NAD(P)+): Aldh3a1 (105985739), Aldh3b2 (105989071), Aldh3b1 (105989163).
Chloral hydrate => Trichloroethanol. Chloral hydrate + NADH + H+ <=> Trichloroethanol + NAD+ + H2O (R07105, EC 1.1.1.1). Catalysed by S-(hydroxymethyl)glutathione dehydrogenase / alcohol dehydrogenase: Adh5 (105995867); alcohol dehydrogenase 1/7: Adh1c (105991169), Adh7 (105991185); alcohol dehydrogenase 4: Adh4 (105995866), 105995868.
Trichloroethanol <=> Trichloroethanol glucuronide. Trichloroethanol + UDP-glucuronate <=> Trichloroethanol glucuronide + UDP (R07106, EC 2.4.1.17). Catalysed by glucuronosyltransferase: 105980109, 105980125, 105980211, 105980274, 105980275, 105980276, 105988433, 105988435, Ugt2a1 (105988436), 105988494, 105988496, 105988497, 105988499, 105988500, 105988501, 105988504, 106002380, 106002475, 106002724.
Trichloroethanol => Trichloroacetate. Trichloroethanol + 2 NADPH + 2 Oxygen + 2 H+ <=> Trichloroacetate + 2 NADP+ + 3 H2O (R07107, EC 1.14.14.-). Catalysed by cytochrome P450 family 2 subfamily E1: 105998603, 106000254, 106001755.
Trichloroethene => S-(1,2-Dichlorovinyl)glutathione. Trichloroethene + Glutathione <=> S-(1,2-Dichlorovinyl)glutathione + Hydrochloric acid (R07100, EC 2.5.1.18). Catalysed by glutathione S-transferase: 105984148, 105984357, 105984364, Gsto2, Gsto1, Gsta4, 105987713, 105987814, 105987815, Mgst3, Mgst1, Mgst2, 105997418, 105997419, 105997436, 105997437, 105997438, 105997439, 105997442, 105997443, Gstm3; prostaglandin-H2 D-isomerase / glutathione transferase: Hpgds; glutathione S-transferase kappa 1: Gstk1; glutathione S-transferase P: 105989131, 105989276.
1,2-Dibromoethane => 2-Bromoacetaldehyde. 1,2-Dibromoethane + NADPH + Oxygen + H+ <=> 2-Bromoacetaldehyde + NADP+ + H2O + Hydrobromic acid (R07112, EC 1.14.14.-). Catalysed by cytochrome P450 family 2 subfamily E1: 105998603, 106000254, 106001755.
2-Bromoacetaldehyde => S-(Formylmethyl)glutathione. 2-Bromoacetaldehyde + Glutathione <=> S-(Formylmethyl)glutathione + Hydrobromic acid (R07116, EC 2.5.1.18). Catalysed by glutathione S-transferase: 105984148, 105984357, 105984364, Gsto2, Gsto1, Gsta4, 105987713, 105987814, 105987815, Mgst3, Mgst1, Mgst2, 105997418, 105997419, 105997436, 105997437, 105997438, 105997439, 105997442, 105997443, Gstm3; prostaglandin-H2 D-isomerase / glutathione transferase: Hpgds; glutathione S-transferase kappa 1: Gstk1; glutathione S-transferase P: 105989131, 105989276.
1,2-Dibromoethane => Glutathione episulfonium ion. 1,2-Dibromoethane + Glutathione + H+ <=> Glutathione episulfonium ion + 2 Hydrobromic acid (R07113, EC 2.5.1.18). Catalysed by glutathione S-transferase: 105984148, 105984357, 105984364, Gsto2, Gsto1, Gsta4, 105987713, 105987814, 105987815, Mgst3, Mgst1, Mgst2, 105997418, 105997419, 105997436, 105997437, 105997438, 105997439, 105997442, 105997443, Gstm3; prostaglandin-H2 D-isomerase / glutathione transferase: Hpgds; glutathione S-transferase kappa 1: Gstk1; glutathione S-transferase P: 105989131, 105989276.
Aflatoxin B1 => Aflatoxin M1. Aflatoxin B1 + Oxygen + NADPH + H+ <=> Aflatoxin M1 + H2O + NADP+ (R09405, EC 1.14.14.1). Catalysed by cytochrome P450 family 1 subfamily A2: 105982353, 105982354, 105982355.
Aflatoxin B1 => Aflatoxin B1-endo-8,9-epoxide. Aflatoxin B1 + Oxygen + NADPH + H+ <=> Aflatoxin B1-endo-8,9-epoxide + H2O + NADP+ (R09407, EC 1.14.14.1). Catalysed by cytochrome P450 family 1 subfamily A2: 105982353, 105982354, 105982355.
Aflatoxin B1 => Aflatoxin B1-exo-8,9-epoxide. Aflatoxin B1 + Oxygen + NADPH + H+ <=> Aflatoxin B1-exo-8,9-epoxide + H2O + NADP+ (R09408, EC 1.14.14.1). Catalysed by cytochrome P450 family 1 subfamily A2: 105982353, 105982354, 105982355.
Aflatoxin B1-exo-8,9-epoxide => Aflatoxin B1exo-8,9-epoxide-GSH. Aflatoxin B1-exo-8,9-epoxide + Glutathione <=> Aflatoxin B1exo-8,9-epoxide-GSH (R09409, EC 2.5.1.18). Catalysed by glutathione S-transferase: 105984148, 105984357, 105984364, Gsto2, Gsto1, Gsta4, 105987713, 105987814, 105987815, Mgst3, Mgst1, Mgst2, 105997418, 105997419, 105997436, 105997437, 105997438, 105997439, 105997442, 105997443, Gstm3; prostaglandin-H2 D-isomerase / glutathione transferase: Hpgds; glutathione S-transferase kappa 1: Gstk1; glutathione S-transferase P: 105989131, 105989276.
Aflatoxin B1-exo-8,9-epoxide => Aflatoxin B1 diol. Aflatoxin B1-exo-8,9-epoxide + H2O <=> Aflatoxin B1 diol (R09410, EC 3.3.2.9). Catalysed by microsomal epoxide hydrolase: 106001117.
Aflatoxin B1 dialdehyde <=> 1,2,3,4-Tetrahydro-alpha,7-dihydroxy-beta-(hydroxymethyl)-9-methoxy-3,4-dioxocyclopenta[c][1]benzopyran-6-propanal (R09412). Catalysed by aflatoxin B1 aldehyde reductase: 106002600.
1,2,3,4-Tetrahydro-alpha,7-dihydroxy-beta-(hydroxymethyl)-9-methoxy-3,4-dioxocyclopenta[c][1]benzopyran-6-propanal <=> 6-[2,3-Dihydroxy-1-(hydroxymethyl)propyl]-1,2-dihydro-7-hydroxy-9-methoxy-cyclopenta[c][1]benzopyran-3,4-dione (R09414). Catalysed by aflatoxin B1 aldehyde reductase: 106002600.
Aflatoxin B1 dialdehyde <=> alpha-(1,2-Dihydroxyethyl)-1,2,3,4-tetrahydro-7-hydroxy-9-methoxy-3,4-dioxocyclopenta[c][1]benzopyran-6-acetaldehyde (R09413). Catalysed by aflatoxin B1 aldehyde reductase: 106002600.
alpha-(1,2-Dihydroxyethyl)-1,2,3,4-tetrahydro-7-hydroxy-9-methoxy-3,4-dioxocyclopenta[c][1]benzopyran-6-acetaldehyde <=> 6-[2,3-Dihydroxy-1-(hydroxymethyl)propyl]-1,2-dihydro-7-hydroxy-9-methoxy-cyclopenta[c][1]benzopyran-3,4-dione (R09415). Catalysed by aflatoxin B1 aldehyde reductase: 106002600.
7,12-Dimethylbenz[a]anthracene => 1a,11b-Dihydro-4,9-dimethylbenz[a]anthra[3,4-b]oxirene. 7,12-Dimethylbenz[a]anthracene + Oxygen + NADPH + H+ <=> 1a,11b-Dihydro-4,9-dimethylbenz[a]anthra[3,4-b]oxirene + H2O + NADP+ (R09416, EC 1.14.14.1). Catalysed by cytochrome P450 family 1 subfamily B1: 105986861.
1a,11b-Dihydro-4,9-dimethylbenz[a]anthra[3,4-b]oxirene => trans-3,4-Dihydro-3,4-dihydroxy-7,12-dimethylbenz[a]anthracene. 1a,11b-Dihydro-4,9-dimethylbenz[a]anthra[3,4-b]oxirene + H2O <=> trans-3,4-Dihydro-3,4-dihydroxy-7,12-dimethylbenz[a]anthracene (R09417, EC 3.3.2.9). Catalysed by microsomal epoxide hydrolase: 106001117.
trans-3,4-Dihydro-3,4-dihydroxy-7,12-dimethylbenz[a]anthracene => (1aalpha,2beta,3alpha,11calpha)-1a,2,3,11c-Tetrahydro-6,11-dimethylbenzo[6,7]phenanthro[3,4-b]oxirene-2,3-diol. trans-3,4-Dihydro-3,4-dihydroxy-7,12-dimethylbenz[a]anthracene + Oxygen + NADPH + H+ <=> (1aalpha,2beta,3alpha,11calpha)-1a,2,3,11c-Tetrahydro-6,11-dimethylbenzo[6,7]phenanthro[3,4-b]oxirene-2,3-diol + H2O + NADP+ (R09418, EC 1.14.14.1). Catalysed by cytochrome P450 family 1 subfamily A1: 105982352; cytochrome P450 family 1 subfamily B1: 105986861.
4-(N-Nitrosomethylamino)-1-(3-pyridyl)-1-butanone => 4-(Methylnitrosamino)-1-(3-pyridyl)-1-butanol. 4-(N-Nitrosomethylamino)-1-(3-pyridyl)-1-butanone + NADPH + H+ <=> 4-(Methylnitrosamino)-1-(3-pyridyl)-1-butanol + NADP+ (R09420, EC 1.1.1.146, 1.1.1.184). Catalysed by carbonyl reductase 1: 105994102; carbonyl reductase 2: 105998418, 106002941; corticosteroid 11-beta-dehydrogenase isozyme 1: Hsd11b1 (105984879), Hsd11b1l (105990294).
Links 4-(Methylnitrosamino)-1-(3-pyridyl)-1-butanol and 4-(Methylnitrosamino)-1-(3-pyridyl)-1-butanol glucuronide. 4-(Methylnitrosamino)-1-(3-pyridyl)-1-butanol + UDP-glucuronate <=> 4-(Methylnitrosamino)-1-(3-pyridyl)-1-butanol glucuronide + UDP (R09426, EC 2.4.1.17). Catalysed by glucuronosyltransferase: 105980109, 105980125, 105980211, 105980274, 105980275, 105980276, 105988433, 105988435, Ugt2a1, 105988494, 105988496, 105988497, 105988499, 105988500, 105988501, 105988504, 106002380, 106002475, 106002724.
Links 4-(Methylnitrosamino)-1-(3-pyridyl)-1-butanol and NNAL-N-glucuronide. 4-(Methylnitrosamino)-1-(3-pyridyl)-1-butanol + UDP-glucuronate <=> NNAL-N-glucuronide + UDP (R09427, EC 2.4.1.17). Catalysed by glucuronosyltransferase: 105980109, 105980125, 105980211, 105980274, 105980275, 105980276, 105988433, 105988435, Ugt2a1, 105988494, 105988496, 105988497, 105988499, 105988500, 105988501, 105988504, 106002380, 106002475, 106002724.
4-(N-Nitrosomethylamino)-1-(3-pyridyl)-1-butanone => 4-[(Hydroxymethyl)nitrosoamino]-1-(3-pyridinyl)-1-butanone. 4-(N-Nitrosomethylamino)-1-(3-pyridyl)-1-butanone + Oxygen + NADPH + H+ <=> 4-[(Hydroxymethyl)nitrosoamino]-1-(3-pyridinyl)-1-butanone + H2O + NADP+ (R09421, EC 1.14.14.1, 1.14.14.-). Catalysed by cytochrome P450 family 2 subfamily E1: 105998603, 106000254, 106001755; cytochrome P450 family 2 subfamily D6: 105992056.
4-(N-Nitrosomethylamino)-1-(3-pyridyl)-1-butanone => 4-Hydroxy-4-(methylnitrosoamino)-1-(3-pyridinyl)-1-butanone. 4-(N-Nitrosomethylamino)-1-(3-pyridyl)-1-butanone + Oxygen + NADPH + H+ <=> 4-Hydroxy-4-(methylnitrosoamino)-1-(3-pyridinyl)-1-butanone + H2O + NADP+ (R09423, EC 1.14.14.1). Catalysed by cytochrome P450 family 1 subfamily A1: 105982352.
7-Hydroxymethyl-12-methylbenz[a]anthracene => 7-Hydroxymethyl-12-methylbenz[a]anthracene sulfate. 7-Hydroxymethyl-12-methylbenz[a]anthracene + 3'-Phosphoadenylyl sulfate <=> 7-Hydroxymethyl-12-methylbenz[a]anthracene sulfate + Adenosine 3',5'-bisphosphate (R09444, EC 2.8.2.14). Catalysed by bile-salt sulfotransferase: 106000940, 106000941, 106000942, 106000944, 106000945, 106000946, 106000948.
7,12-Dimethylbenz[a]anthracene => 7,12-Dimethylbenz[a]anthracene 5,6-oxide. 7,12-Dimethylbenz[a]anthracene + Oxygen + NADPH + H+ <=> 7,12-Dimethylbenz[a]anthracene 5,6-oxide + H2O + NADP+ (R09442, EC 1.14.14.1). Catalysed by cytochrome P450 family 1 subfamily A1: 105982352; cytochrome P450 family 1 subfamily B1: 105986861.
7,12-Dimethylbenz[a]anthracene 5,6-oxide => trans-5,6-Dihydro-5,6-dihydroxy-7,12-dimethylbenz[a]anthracene. 7,12-Dimethylbenz[a]anthracene 5,6-oxide + H2O <=> trans-5,6-Dihydro-5,6-dihydroxy-7,12-dimethylbenz[a]anthracene (R09443, EC 3.3.2.9). Catalysed by microsomal epoxide hydrolase: 106001117.
